Aromatic amino acid biosynthesis in Nitrosomonas europaea ATCC 19718

Genome GCF_000009145.1 (Betaproteobacteria); 17 of 23 orthologous groups present.

- AroG1, 3-deoxy-D-arabino-heptulosonate 7-phosphate (DAHP) synthase (COG0722; EC 2.5.1.54): ALW85_RS04350 (WP_041357089.1, 368 aa)
  D-erythrose 4-phosphate + phosphoenolpyruvate + H2O = 7-phospho-2-dehydro-3-deoxy-D-arabino-heptonate + phosphate
- AroB, 3-dehydroquinate synthetase (COG0337; EC 4.2.3.4): ALW85_RS10315 (WP_011112512.1, 369 aa)
  7-phospho-2-dehydro-3-deoxy-D-arabino-heptonate = 3-dehydroquinate + phosphate
- AroQ, 3-dehydroquinate dehydratase (COG0757; EC 4.2.1.10): ALW85_RS03410 (WP_041357065.1, 144 aa)
  3-dehydroquinate = 3-dehydroshikimate + H2O
- AroE, Shikimate 5-dehydrogenase (COG0169; EC 1.1.1.25): ALW85_RS08495 (WP_011112187.1, 276 aa)
  shikimate + NADP(+) = 3-dehydroshikimate + NADPH + H(+)
- AroK, Shikimate kinase (COG0703; EC 2.7.1.71): ALW85_RS10310 (WP_050731313.1, 203 aa)
  shikimate + ATP = 3-phosphoshikimate + ADP + H(+)
- AroA, 5-enolpyruvylshikimate-3-phosphate synthase (COG0128; EC 2.5.1.19): ALW85_RS10215 (WP_011112495.1, 431 aa)
  3-phosphoshikimate + phosphoenolpyruvate = 5-O-(1-carboxyvinyl)-3-phosphoshikimate + phosphate
- AroC, Chorismate synthase (COG0082; EC 4.2.3.5): ALW85_RS09775 (WP_011112415.1, 390 aa)
  5-O-(1-carboxyvinyl)-3-phosphoshikimate = chorismate + phosphate
- PheA, Chorismate mutase (COG1605; EC 5.4.99.5): ALW85_RS01770 (WP_011110970.1, 355 aa)
  chorismate = prephenate
- PheA2, Prephenate dehydratase (COG0077; EC 4.2.1.51): ALW85_RS01770 (WP_011110970.1, 355 aa)
  prephenate + H(+) = 3-phenylpyruvate + CO2 + H2O
- TyrA, Prephenate dehydrogenase (COG0287; EC 1.3.1.12): ALW85_RS01780 (WP_011110972.1, 300 aa)
  prephenate + NAD(+) = 3-(4-hydroxyphenyl)pyruvate + CO2 + NADH
- TrpE, Anthranilate/para-aminobenzoate synthases component I (COG0147): ALW85_RS11225 (WP_011112650.1, 495 aa)
- PabA, Anthranilate/para-aminobenzoate synthase component II (glutamine amidotransferase) (COG0512): ALW85_RS00085 (WP_011110666.1, 199 aa)
- TrpD, Anthranilate phosphoribosyltransferase glycosyltransferase domain (COG0547; EC 2.4.2.18): ALW85_RS00080 (WP_011110665.1, 341 aa)
  N-(5-phospho-beta-D-ribosyl)anthranilate + diphosphate = 5-phospho-alpha-D-ribose 1-diphosphate + anthranilate
- TrpF, Phosphoribosylanthranilate isomerase (COG0135; EC 5.3.1.24): ALW85_RS03615 (WP_011111313.1, 211 aa)
  N-(5-phospho-beta-D-ribosyl)anthranilate = 1-(2-carboxyphenylamino)-1-deoxy-D-ribulose 5-phosphate
- TrpC, Indole-3-glycerol phosphate synthase (COG0134; EC 4.1.1.48): ALW85_RS00075 (WP_011110664.1, 306 aa)
  1-(2-carboxyphenylamino)-1-deoxy-D-ribulose 5-phosphate + H(+) = (1S,2R)-1-C-(indol-3-yl)glycerol 3-phosphate + CO2 + H2O
- TrpA, Tryptophan synthase alpha chain (COG0159; EC 4.2.1.20): ALW85_RS03625 (WP_011111315.1, 275 aa)
  (1S,2R)-1-C-(indol-3-yl)glycerol 3-phosphate + L-serine = D-glyceraldehyde 3-phosphate + L-tryptophan + H2O
- TrpB, Tryptophan synthase beta chain (COG0133; EC 4.2.1.20): ALW85_RS03620 (WP_198407859.1, 399 aa)
  (1S,2R)-1-C-(indol-3-yl)glycerol 3-phosphate + L-serine = D-glyceraldehyde 3-phosphate + L-tryptophan + H2O
Not found in this genome: AroGA (COG2876), AroG2 (COG3200), AroD (COG0710), AroK2 (COG1685), AroH (COG4401), TrpB2 (COG1350)
